# Coenzyme metabolism > biotin biosynthesis > biotin synthase

Organism: Oryza sativa Japonica Group
Source: MapMan bin assignment (MapMan store resource 541)

Genes assigned to this bin (1):
- LOC4346185 (biotin synthase, mitochondrial)

Identifier: 7.6.3
Parent bin: Coenzyme metabolism > biotin biosynthesis
